Pathway: Sulfur metabolism - Bradyrhizobium commune
KEGG pathway bcou00920
Organism: Bradyrhizobium commune (Prokaryotes > Bacteria > Alphaproteobacteria > Bradyrhizobium)
The steps and any description are KEGG's general ones. This genome's genes are matched to them by orthology.
Class: Metabolism > Energy metabolism

## Assimilatory sulfate reduction, sulfate => H2S (module M00176, complete in this genome)
1) Sulfate <=> Adenylyl sulfate. ATP + Sulfate <=> Diphosphate + Adenylyl sulfate (R00529, EC 2.7.7.4). Catalysed by bifunctional enzyme CysN/CysC: cysC (IC761_05400); sulfate adenylyltransferase subunit 2: IC761_05405.
2) Adenylyl sulfate => 3'-Phosphoadenylyl sulfate. ATP + Adenylyl sulfate <=> ADP + 3'-Phosphoadenylyl sulfate (R00509, EC 2.7.1.25). Catalysed by bifunctional enzyme CysN/CysC: cysC.
3) 3'-Phosphoadenylyl sulfate => Sulfite. Thioredoxin + 3'-Phosphoadenylyl sulfate <=> Thioredoxin disulfide + Sulfite + Adenosine 3',5'-bisphosphate (R02021, EC 1.8.4.8). Catalysed by phosphoadenosine phosphosulfate reductase: IC761_05430.
4) Sulfite <=> Hydrogen sulfide. Hydrogen sulfide + 3 NADP+ + 3 H2O <=> Sulfite + 3 NADPH + 3 H+ (R00858, EC 1.8.1.2). Catalysed by sulfite reductase (NADPH) flavoprotein alpha-component: IC761_17995; sulfite reductase (NADPH) hemoprotein beta-component: IC761_05420.

## Cysteine biosynthesis, serine => cysteine (module M00021, complete in this genome)
1) L-Serine => O-Acetyl-L-serine. L-Serine + Acetyl-CoA <=> O-Acetyl-L-serine + CoA (R00586, EC 2.3.1.30). Catalysed by serine O-acetyltransferase: IC761_06075, cysE (IC761_13750).
2) O-Acetyl-L-serine + Hydrogen sulfide => L-Cysteine. O-Acetyl-L-serine + Hydrogen sulfide <=> L-Cysteine + Acetate (R00897, EC 2.5.1.47). Catalysed by cysteine synthase: cysK (IC761_17590), IC761_18600, cysK (IC761_20355).

## Dimethylsulfoniopropionate (DMSP) degradation, demethylation pathway, DMSP => methanethiol (module M00990, partly present)
1) S,S-Dimethyl-beta-propiothetin => 3-(Methylthio)propanoate. Reaction R10333. No gene is listed for this step.
2) 3-(Methylthio)propanoate => 3-(Methylthio)propanoyl-CoA. ATP + 3-(Methylthio)propanoate + CoA <=> AMP + Diphosphate + 3-(Methylthio)propanoyl-CoA (R10820, EC 6.2.1.44). Catalysed by 3-(methylthio)propionyl---CoA ligase: IC761_26160, IC761_18305, IC761_21780.
3) 3-(Methylthio)propanoyl-CoA => 3-(Methylthio)acryloyl-CoA. 3-(Methylthio)propanoyl-CoA + Acceptor <=> 3-(Methylthio)acryloyl-CoA + Reduced acceptor (R11130, EC 1.3.99.41). Catalysed by 3-(methylsulfanyl)propanoyl-CoA dehydrogenase: IC761_25975, IC761_34150.
4) 3-(Methylthio)acryloyl-CoA => Methanethiol + Acetaldehyde. 3-(Methylthio)acryloyl-CoA + 2 H2O <=> Acetaldehyde + Methanethiol + CoA + CO2 (R10936, EC 4.2.1.155). Catalysed by (methylthio)acryloyl-CoA hydratase: IC761_33305.

## Further reactions
  Thiosulfate => Sulfate. Thiosulfate + 5 H2O + 8 Ferricytochrome c <=> 2 Sulfate + 8 Ferrocytochrome c + 10 H+ (R10151). Catalysed by L-cysteine S-thiosulfotransferase: soxA (IC761_25615), soxA (IC761_34960); L-cysteine S-thiosulfotransferase: soxX (IC761_25600), soxX (IC761_34945); S-sulfosulfanyl-L-cysteine sulfohydrolase: soxB (IC761_34970); sulfane dehydrogenase subunit SoxC: soxC (IC761_10920); sulfur-oxidizing protein SoxY: IC761_25605, soxY (IC761_34950), IC761_10520; sulfur-oxidizing protein SoxZ: soxZ (IC761_25610), soxZ (IC761_34955); S-disulfanyl-L-cysteine oxidoreductase SoxD: IC761_10925.
  Hydrogen sulfide => Sulfur. Hydrogen sulfide + 2 Ferricytochrome c <=> Sulfur + 2 Ferrocytochrome c + 2 H+ (R09499, EC 1.8.2.3). Catalysed by sulfide dehydrogenase [flavocytochrome c] flavoprotein chain: IC761_25595.
  3'-Phosphoadenylyl sulfate => Adenylyl sulfate. 3'-Phosphoadenylyl sulfate + H2O <=> Adenylyl sulfate + Orthophosphate (R00508, EC 3.1.3.7). Catalysed by 3'(2'), 5'-bisphosphate nucleotidase: IC761_28865.
  Sulfite => Sulfate. Sulfite + H2O + 2 Ferricytochrome c <=> Sulfate + 2 Ferrocytochrome c + 2 H+ (R00528, EC 1.8.2.1). Catalysed by sulfite dehydrogenase (cytochrome) subunit B: IC761_29080; sulfite dehydrogenase (cytochrome) subunit A: IC761_29075.
  O-Succinyl-L-homoserine + Hydrogen sulfide => Succinate + L-Homocysteine. O-Succinyl-L-homoserine + Hydrogen sulfide <=> L-Homocysteine + Succinate (R01288, EC 2.5.1.-). Catalysed by O-succinylhomoserine sulfhydrylase: IC761_34500.
  Methanethiol => Dimethyl sulfide. S-Adenosyl-L-methionine + Methanethiol <=> S-Adenosyl-L-homocysteine + Dimethyl sulfide (R11546, EC 2.1.1.334). Catalysed by methanethiol S-methyltransferase: IC761_33850, IC761_04600.
  Thiosulfate => Sulfite. Thiosulfate + Cyanide ion <=> Sulfite + Thiocyanate (R01931, EC 2.8.1.1). Catalysed by thiosulfate/3-mercaptopyruvate sulfurtransferase: IC761_26495, sseA (IC761_08490), IC761_12920.
  L-Homoserine => O-Succinyl-L-homoserine. Succinyl-CoA + L-Homoserine <=> CoA + O-Succinyl-L-homoserine (R01777, EC 2.3.1.46). Catalysed by homoserine O-acetyltransferase/O-succinyltransferase: IC761_32940, IC761_33400; homoserine O-succinyltransferase/O-acetyltransferase: IC761_02790.
  Alkanesulfonate => Sulfite. Alkanesulfonate + Reduced FMN + Oxygen <=> Aldehyde + FMN + Sulfite + H2O (R07210, EC 1.14.14.5). Catalysed by FMN reductase: IC761_30150; alkanesulfonate monooxygenase: IC761_28565, ssuD (IC761_06600).
  Methanesulfonic acid => Sulfite. Methanesulfonic acid + Reduced FMN + Oxygen <=> FMN + Sulfite + H2O + Formaldehyde (R10206, EC 1.14.14.34, 1.14.14.5). Catalysed by FMN reductase: IC761_30150; alkanesulfonate monooxygenase: IC761_28565, ssuD.

## Other genes on the map
  IC761_05435: sulfate ABC transporter substrate-binding protein [K23163]
  cysT (IC761_05440): sulfate ABC transporter permease subunit CysT [K02046]
  cysW (IC761_05445): sulfate ABC transporter permease subunit CysW [K02047]
  IC761_05450: sulfate ABC transporter ATP-binding protein [K02045; EC 7.3.2.3]
  IC761_02175: ABC transporter substrate-binding protein [K15553]
  IC761_06595: sulfonate ABC transporter substrate-binding protein [K15553]
  IC761_06825: ABC transporter substrate-binding protein [K15553]
  IC761_09610: ABC transporter substrate-binding protein [K15553]
  IC761_23550: ABC transporter substrate-binding protein [K15553]
  IC761_02185: ABC transporter permease [K15554]
  ssuC (IC761_06605): aliphatic sulfonate ABC transporter permease SsuC [K15554]
  IC761_06850: ABC transporter permease [K15554]
  IC761_09605: ABC transporter permease [K15554]
  IC761_23555: ABC transporter permease [K15554]
  IC761_02180: ABC transporter ATP-binding protein [K15555; EC 7.6.2.14]
  IC761_06610: ATP-binding cassette domain-containing protein [K15555; EC 7.6.2.14]
  IC761_06845: ABC transporter ATP-binding protein [K15555; EC 7.6.2.14]
  IC761_09600: ABC transporter ATP-binding protein [K15555; EC 7.6.2.14]
  IC761_23560: ABC transporter ATP-binding protein [K15555; EC 7.6.2.14]

## Modules complete in this genome
  Cysteine biosynthesis, serine => cysteine (M00021)
  Assimilatory sulfate reduction, sulfate => H2S (M00176)
  Sulfur oxidation, SOX system, thiosulfate => sulfate (M00595)
